Butanoate metabolism - Caldicellulosiruptor naganoensis
KEGG pathway cnag00650
Organism: Caldicellulosiruptor naganoensis (Prokaryotes > Bacteria > other Bacillota > Caldicellulosiruptor)
Derived from the reference map by orthology, which does not show that the pathway is active here.
Class: Metabolism > Carbohydrate metabolism

[Reactions]
Pyruvate => (S)-2-Acetolactate. (S)-2-Acetolactate + CO2 <=> 2 Pyruvate (R00226, EC 2.2.1.6). Catalysed by acetolactate synthase I/II/III large subunit: ilvB (OTJ99_002013), ilvB (OTJ99_002133); acetolactate synthase I/III small subunit: ilvN (OTJ99_002132).
Pyruvate => Acetyl-CoA. 2 Reduced ferredoxin + Acetyl-CoA + CO2 + 2 H+ <=> 2 Oxidized ferredoxin + Pyruvate + CoA (R01196, EC 1.2.7.1, 1.2.7.11). Catalysed by pyruvate ferredoxin oxidoreductase alpha subunit: porA (OTJ99_001814), OTJ99_001020; pyruvate ferredoxin oxidoreductase beta subunit: OTJ99_001813; pyruvate ferredoxin oxidoreductase delta subunit: OTJ99_001815; pyruvate ferredoxin oxidoreductase gamma subunit: OTJ99_001816, OTJ99_001019; 2-oxoglutarate/2-oxoacid ferredoxin oxidoreductase subunit alpha: OTJ99_001733; 2-oxoglutarate/2-oxoacid ferredoxin oxidoreductase subunit beta: OTJ99_001732.

[Compounds on the reference map, across all species]
Pyruvate; Acetyl-CoA; L-Glutamate; 2-Oxoglutarate; Succinate; Succinyl-CoA; Fumarate; Methanol; Butanoyl-CoA; Acetoacetate; Acetone; Succinate semialdehyde; Butanoic acid; Acetoacetyl-CoA; 4-Aminobutanoate; (S)-3-Hydroxy-3-methylglutaryl-CoA; (R)-Malate; Diacetyl; (R)-Acetoin; Crotonoyl-CoA; 4-Hydroxybutanoic acid; (R)-3-Hydroxybutanoate; (S)-3-Hydroxybutanoyl-CoA; Maleic acid; Butanal; (S)-Acetoin; Propan-2-ol; Vinylacetyl-CoA; Glutaconyl-1-CoA; Butanoylphosphate; 2-Hydroxyglutarate; (R,R)-Butane-2,3-diol; (S,S)-Butane-2,3-diol; 2-Hydroxyglutaryl-CoA; (R)-3-Hydroxybutanoyl-CoA; (R)-3-((R)-3-Hydroxybutanoyloxy)butanoate; (S)-2-Acetolactate; 1-Butanol; Poly-beta-hydroxybutyrate; 3-Butynoate; 3-Butyn-1-al; 3-Butyn-1-ol; 4-Hydroxybutyryl-CoA; Methyl acetate; meso-2,3-Butanediol; Propane; Butane

[Related pathways]
Glycolysis / Gluconeogenesis; Citrate cycle (TCA cycle); Alanine, aspartate and glutamate metabolism; Arginine and proline metabolism; Pyruvate metabolism; Vitamin B6 metabolism
